Organism: Streptococcus macacae NCTC 11558. Proteins placed by automatic annotation (unreviewed entries).

Sub-pathway: GMP from XMP (L-Gln route)
Step 1 of 1: GMP synthase (glutamine-hydrolyzing) (EC 6.3.5.2). Genes: guaA (STRMA_0660, G5JUB9)
  XMP + L-glutamine + ATP + H2O = GMP + L-glutamate + AMP + diphosphate + 2 H(+) [RHEA:11680]

Pathway: GMP biosynthesis (purine metabolism) in Streptococcus macacae NCTC 11558.
